A KEGG organism pathway
Organism: Natronomonas salina (Prokaryotes > Archaea > Methanobacteriota > Natronomonas)
Derived from the reference map by orthology, which does not show that the pathway is active here.

[Reaction sequence 1 (genes listed for only part of it)]
Step 1: Tetrahydrofolate <=> 5,10-Methylenetetrahydrofolate. 5,10-Methylenetetrahydrofolate + Glycine + H2O <=> Tetrahydrofolate + L-Serine (R00945, EC 2.1.2.1). Catalysed by glycine hydroxymethyltransferase: HWV07_19310.
Step 2: 5,10-Methylenetetrahydrofolate <=> 5,10-Methenyltetrahydrofolate. 5,10-Methylenetetrahydrofolate + NADP+ <=> 5,10-Methenyltetrahydrofolate + NADPH (R01220, EC 1.5.1.5). Catalysed by methylenetetrahydrofolate dehydrogenase (NADP+) / methenyltetrahydrofolate cyclohydrolase: folD (HWV07_19060).
Step 3: 5,10-Methenyltetrahydrofolate <=> 10-Formyltetrahydrofolate. 5,10-Methenyltetrahydrofolate + H2O <=> 10-Formyltetrahydrofolate + H+ (R01655, EC 3.5.4.9). Catalysed by methylenetetrahydrofolate dehydrogenase (NADP+) / methenyltetrahydrofolate cyclohydrolase: folD.
Step 4: 10-Formyltetrahydrofolate <=> Tetrahydrofolate. Reaction R00943. No gene is listed for this step.

[Further reactions]
  Tetrahydrofolate <=> 5,10-Methylenetetrahydrofolate. [Protein]-S8-aminomethyldihydrolipoyllysine + Tetrahydrofolate <=> Dihydrolipoylprotein + 5,10-Methylenetetrahydrofolate + Ammonia (R04125, EC 2.1.2.10). Catalysed by glycine cleavage system T protein (aminomethyltransferase): gcvT (HWV07_18255), HWV07_13390.
  5,10-Methylenetetrahydrofolate <=> Dihydrofolate. dUMP + 5,10-Methylenetetrahydrofolate <=> Dihydrofolate + dTMP (R02101, EC 2.1.1.45). Catalysed by thymidylate synthase: thyA (HWV07_04580).
  Dihydrofolate <=> Tetrahydrofolate. Tetrahydrofolate + NAD+ <=> Dihydrofolate + NADH + H+ (R00936, EC 1.5.1.3). Catalysed by dihydrofolate reductase: HWV07_04585.
  Dihydrofolate <=> Tetrahydrofolate. Tetrahydrofolate + NADP+ <=> Dihydrofolate + NADPH + H+ (R00939, EC 1.5.1.3). Catalysed by dihydrofolate reductase: HWV07_04585.
  5,10-Methenyltetrahydrofolate => Folinic acid. Folinic acid <=> 5,10-Methenyltetrahydrofolate + H2O (R02300, EC 2.1.2.10). Catalysed by glycine cleavage system T protein (aminomethyltransferase): gcvT, HWV07_13390.
  Folinic acid => 5,10-Methenyltetrahydrofolate. ATP + Folinic acid + H+ <=> ADP + Orthophosphate + 5,10-Methenyltetrahydrofolate (R02301, EC 6.3.3.2). Catalysed by 5-formyltetrahydrofolate cyclo-ligase: HWV07_04880.
  10-Formyltetrahydrofolate => Tetrahydrofolate. 10-Formyltetrahydrofolate + H2O <=> Formate + Tetrahydrofolate (R00944, EC 3.5.1.10). Catalysed by formyltetrahydrofolate deformylase: HWV07_17205.
  10-Formyltetrahydrofolate => Tetrahydrofolate. L-Methionyl-tRNA + 10-Formyltetrahydrofolate <=> Tetrahydrofolate + N-Formylmethionyl-tRNA (R03940, EC 2.1.2.9). Catalysed by methionyl-tRNA formyltransferase: HWV07_06855.
  Folate => Tetrahydrofolate. Tetrahydrofolate + 2 NAD+ <=> Folate + 2 NADH + 2 H+ (R00937, EC 1.5.1.3). Catalysed by dihydrofolate reductase: HWV07_04585.
  Folate => Tetrahydrofolate. Tetrahydrofolate + 2 NADP+ <=> Folate + 2 NADPH + 2 H+ (R00940, EC 1.5.1.3). Catalysed by dihydrofolate reductase: HWV07_04585.
  Folate <=> Dihydrofolate. Dihydrofolate + NAD+ <=> Folate + NADH + H+ (R02235, EC 1.5.1.3). Catalysed by dihydrofolate reductase: HWV07_04585.
  Folate <=> Dihydrofolate. Dihydrofolate + NADP+ <=> Folate + NADPH + H+ (R02236, EC 1.5.1.3). Catalysed by dihydrofolate reductase: HWV07_04585.

The pathway described above: One carbon pool by folate - Natronomonas salina
KEGG pathway nsal00670
Class: Metabolism > Metabolism of cofactors and vitamins

[Modules complete in this genome]
  Cysteine biosynthesis, homocysteine + serine => cysteine (M00338)
  Glycine cleavage system (M00621)
